CTP biosynthesis via de novo pathway in Bifidobacterium erythrocebi

Class: Pyrimidine metabolism. Proteins placed by automatic annotation (unreviewed entries).

Sub-pathway: UDP from UMP (UMPK route)
Step 1 of 1: UMP kinase (EC 2.7.4.22). Genes: pyrH (G1C98_0893, A0A7Y0ETJ5)
  UMP + ATP = UDP + ADP [RHEA:24400]

Sub-pathway: CTP from UDP
Step 2 of 2: CTP synthase (glutamine hydrolyzing) (EC 6.3.4.2). Genes: pyrG (G1C98_0918, A0A7Y0HVG1)
  UTP + L-glutamine + ATP + H2O = CTP + L-glutamate + ADP + phosphate + 2 H(+) [RHEA:26426]
  UTP + NH4(+) + ATP = CTP + ADP + phosphate + 2 H(+) [RHEA:16597]
  L-glutamine + H2O = L-glutamate + NH4(+) [RHEA:15889]
